Carbon fixation in photosynthetic organisms - Paenibacillus nuruki
KEGG pathway pnk00710
Organism: Paenibacillus nuruki (Prokaryotes > Bacteria > Bacilli > Paenibacillus)
The steps and any description are KEGG's general ones. This genome's genes are matched to them by orthology.
Class: Metabolism > Energy metabolism

CAM (Crassulacean acid metabolism), dark (module M00168, complete in this genome)
(1) Phosphoenolpyruvate + CO2 => Oxaloacetate. Orthophosphate + Oxaloacetate <=> H2O + Phosphoenolpyruvate + CO2 (R00345, EC 4.1.1.31). Catalysed by phosphoenolpyruvate carboxylase: ppc (AASFL403_00075).
(2) Oxaloacetate => (S)-Malate. (S)-Malate + NAD+ <=> Oxaloacetate + NADH + H+ (R00342, EC 1.1.1.37). Catalysed by malate dehydrogenase: mdh (AASFL403_11575).

Reductive pentose phosphate cycle (Calvin cycle) (module M00165, partly present)
(1) CO2 + D-Ribulose 1,5-bisphosphate => 3-Phospho-D-glycerate. Reaction R00024. No gene is listed for this step.
(2) 3-Phospho-D-glycerate => 3-Phospho-D-glyceroyl phosphate. ATP + 3-Phospho-D-glycerate <=> ADP + 3-Phospho-D-glyceroyl phosphate (R01512, EC 2.7.2.3). Catalysed by phosphoglycerate kinase: AASFL403_18160.
(3) 3-Phospho-D-glyceroyl phosphate => D-Glyceraldehyde 3-phosphate. D-Glyceraldehyde 3-phosphate + Orthophosphate + NAD+ <=> 3-Phospho-D-glyceroyl phosphate + NADH + H+ (R01061, EC 1.2.1.12). Catalysed by glyceraldehyde 3-phosphate dehydrogenase (phosphorylating): gap (AASFL403_18165).
(4) D-Glyceraldehyde 3-phosphate <=> Glycerone phosphate (R01015, EC 5.3.1.1). Catalysed by triosephosphate isomerase (TIM): tpiA (AASFL403_18155).
(5) D-Glyceraldehyde 3-phosphate + Glycerone phosphate => D-Fructose 1,6-bisphosphate. D-Fructose 1,6-bisphosphate <=> Glycerone phosphate + D-Glyceraldehyde 3-phosphate (R01068, EC 4.1.2.13). Catalysed by fructose-bisphosphate aldolase, class II: fba (AASFL403_18435), AASFL403_19240.
(6) D-Fructose 1,6-bisphosphate => D-Fructose 6-phosphate. D-Fructose 1,6-bisphosphate + H2O <=> D-Fructose 6-phosphate + Orthophosphate (R00762, EC 3.1.3.11). Catalysed by fructose-1,6-bisphosphatase II: glpX (AASFL403_07155).
(7) D-Fructose 6-phosphate + D-Glyceraldehyde 3-phosphate <=> D-Erythrose 4-phosphate + D-Xylulose 5-phosphate (R01067, EC 2.2.1.1). Catalysed by transketolase: tkt (AASFL403_13255).
(8) D-Erythrose 4-phosphate + Glycerone phosphate => Sedoheptulose 1,7-bisphosphate. Sedoheptulose 1,7-bisphosphate <=> Glycerone phosphate + D-Erythrose 4-phosphate (R01829, EC 4.1.2.13). Catalysed by fructose-bisphosphate aldolase, class II: fba, AASFL403_19240.
(9) From the product of step 7: D-Erythrose 4-phosphate + D-Fructose 6-phosphate => Sedoheptulose 7-phosphate + D-Glyceraldehyde 3-phosphate. Sedoheptulose 7-phosphate + D-Glyceraldehyde 3-phosphate <=> D-Erythrose 4-phosphate + D-Fructose 6-phosphate (R08575, EC 2.2.1.2). Catalysed by transaldolase: fsa (AASFL403_10655).
(10) From the product of step 8: Sedoheptulose 1,7-bisphosphate => Sedoheptulose 7-phosphate. Reaction R01845. No gene is listed for this step.
(11) Sedoheptulose 7-phosphate + D-Glyceraldehyde 3-phosphate <=> D-Ribose 5-phosphate + D-Xylulose 5-phosphate (R01641, EC 2.2.1.1). Catalysed by transketolase: tkt.
(12) D-Ribose 5-phosphate <=> D-Ribulose 5-phosphate (R01056, EC 5.3.1.6). Catalysed by ribose 5-phosphate isomerase A: rpiA (AASFL403_10610).
(13) From the product of step 11: D-Xylulose 5-phosphate => D-Ribulose 5-phosphate. D-Ribulose 5-phosphate <=> D-Xylulose 5-phosphate (R01529, EC 5.1.3.1). Catalysed by ribulose-phosphate 3-epimerase: rpe (AASFL403_04230).
(14) D-Ribulose 5-phosphate => D-Ribulose 1,5-bisphosphate. Reaction R01523. No gene is listed for this step.

Modules complete in this genome
* CAM (Crassulacean acid metabolism), dark (M00168)
